Cell Envelope Biosynthesis in Algoriphagus machipongonensis PR1
Subsystem of EMBL GEMs Algoriphagus machipongonensis PR1, a genome-scale metabolic model of Algoriphagus machipongonensis PR1. It holds 114 reactions and 41 genes.
The model file names no subsystems; reactions are grouped by the subsystem or pathway that their identifiers have in BiGG, VMH, KEGG or MetaCyc, so a group may be only a fragment of its pathway.

- Acetoacetyl-ACP + H+ + NADPH <-> (3R)-3-Hydroxyacyl-[acyl-carrier protein] + NADP+ in the cytosol. 3-oxoacyl-[acyl-carrier-protein] reductase (n-C4:0) (EC 1.1.1.100), encoded by WP_008200873.1 or WP_008202304.1 or WP_008202814.1 or WP_008203134.1 or WP_040302849.1.
- (3R)-3-Hydroxyacyl-[acyl-carrier protein] -> But-2-enoyl-[acyl-carrier protein] + H2O in the cytosol. 3-hydroxyacyl-[acyl-carrier-protein] dehydratase (n-C4:0) (EC 4.2.1.58), no gene assigned.
- But-2-enoyl-[acyl-carrier protein] + H+ + NADH -> Butyryl-ACP (n-C4:0ACP) + NAD+ in the cytosol. Enoyl-[acyl-carrier-protein] reductase (NADH) (n-C4:0) (EC 2.3.1.-), encoded by WP_008202959.1.
- Butyryl-ACP (n-C4:0ACP) + H+ + Malonyl-[acyl-carrier protein] -> 3-Oxohexanoyl-[acyl-carrier protein] + Acyl carrier protein + CO2 in the cytosol. 3-oxoacyl-[acyl-carrier-protein] synthase (n-C6:0) (EC 2.3.1.86), encoded by WP_008201276.1 or WP_008201740.1.
- 3-Oxohexanoyl-[acyl-carrier protein] + H+ + NADPH <-> (R)-3-Hydroxyhexanoyl-[acyl-carrier protein] + NADP+ in the cytosol. 3-oxoacyl-[acyl-carrier-protein] reductase (n-C6:0) (EC 2.3.1.86), encoded by WP_008200873.1 or WP_008202304.1 or WP_008202814.1 or WP_008203134.1 or WP_040302849.1.
- (R)-3-Hydroxyhexanoyl-[acyl-carrier protein] -> H2O + Trans-Hex-2-enoyl-[acyl-carrier protein] in the cytosol. 3-hydroxyacyl-[acyl-carrier-protein] dehydratase (n-C6:0) (EC 4.2.1.59), no gene assigned.
- H+ + NADH + Trans-Hex-2-enoyl-[acyl-carrier protein] -> Hexanoyl-ACP (n-C6:0ACP) + NAD+ in the cytosol. Enoyl-[acyl-carrier-protein] reductase (NADH) (n-C6:0) (EC 2.3.1.-), encoded by WP_008202959.1.
- H+ + Hexanoyl-ACP (n-C6:0ACP) + Malonyl-[acyl-carrier protein] -> 3-Oxooctanoyl-[acyl-carrier protein] + Acyl carrier protein + CO2 in the cytosol. 3-oxoacyl-[acyl-carrier-protein] synthase (n-C8:0) (EC 2.3.1.86), encoded by WP_008201276.1 or WP_008201740.1.
- 3-Oxooctanoyl-[acyl-carrier protein] + H+ + NADPH <-> (R)-3-Hydroxyoctanoyl-[acyl-carrier protein] + NADP+ in the cytosol. 3-oxoacyl-[acyl-carrier-protein] reductase (n-C8:0) (EC 2.3.1.86), encoded by WP_008200873.1 or WP_008202304.1 or WP_008202814.1 or WP_008203134.1 or WP_040302849.1.
- (R)-3-Hydroxyoctanoyl-[acyl-carrier protein] -> H2O + Trans-Oct-2-enoyl-[acyl-carrier protein] in the cytosol. 3-hydroxyacyl-[acyl-carrier-protein] dehydratase (n-C8:0) (EC 4.2.1.59), no gene assigned.
- H+ + NADH + Trans-Oct-2-enoyl-[acyl-carrier protein] -> NAD+ + Octanoyl-ACP (n-C8:0ACP) in the cytosol. Enoyl-[acyl-carrier-protein] reductase (NADH) (n-C8:0) (EC 2.3.1.-), encoded by WP_008202959.1.
- H+ + Malonyl-[acyl-carrier protein] + Octanoyl-ACP (n-C8:0ACP) -> 3-Oxodecanoyl-[acyl-carrier protein] + Acyl carrier protein + CO2 in the cytosol. 3-oxoacyl-[acyl-carrier-protein] synthase (n-C10:0) (EC 2.3.1.86), encoded by WP_008201276.1 or WP_008201740.1.
- 3-Oxodecanoyl-[acyl-carrier protein] + H+ + NADPH <-> (R)-3-Hydroxydecanoyl-[acyl-carrier protein] + NADP+ in the cytosol. 3-oxoacyl-[acyl-carrier-protein] reductase (n-C10:0) (EC 2.3.1.86), encoded by WP_008200873.1 or WP_008202304.1 or WP_008202814.1 or WP_008203134.1 or WP_040302849.1.
- (R)-3-Hydroxydecanoyl-[acyl-carrier protein] -> H2O + Trans-Dec-2-enoyl-[acyl-carrier protein] in the cytosol. 3-hydroxyacyl-[acyl-carrier-protein] dehydratase (n-C10:0) (EC 4.2.1.59), no gene assigned.
- H+ + NADH + Trans-Dec-2-enoyl-[acyl-carrier protein] -> Decanoyl-ACP (n-C10:0ACP) + NAD+ in the cytosol. Enoyl-[acyl-carrier-protein] reductase (NADH) (n-C10:0) (EC 2.3.1.-), encoded by WP_008202959.1.
- Decanoyl-ACP (n-C10:0ACP) + H+ + Malonyl-[acyl-carrier protein] -> 3-Oxododecanoyl-[acyl-carrier protein] + Acyl carrier protein + CO2 in the cytosol. 3-oxoacyl-[acyl-carrier-protein] synthase (n-C12:0) (EC 2.3.1.86), encoded by WP_008201276.1 or WP_008201740.1.
- 3-Oxododecanoyl-[acyl-carrier protein] + H+ + NADPH <-> (R)-3-Hydroxydodecanoyl-[acyl-carrier protein] + NADP+ in the cytosol. 3-oxoacyl-[acyl-carrier-protein] reductase (n-C12:0) (EC 2.3.1.86), encoded by WP_008200873.1 or WP_008202304.1 or WP_008202814.1 or WP_008203134.1 or WP_040302849.1.
- (R)-3-Hydroxydodecanoyl-[acyl-carrier protein] -> H2O + Trans-Dodec-2-enoyl-[acyl-carrier protein] in the cytosol. 3-hydroxyacyl-[acyl-carrier-protein] dehydratase (n-C12:0) (EC 4.2.1.59), no gene assigned.
- H+ + NADH + Trans-Dodec-2-enoyl-[acyl-carrier protein] -> Dodecanoyl-ACP (n-C12:0ACP) + NAD+ in the cytosol. Enoyl-[acyl-carrier-protein] reductase (NADH) (n-C12:0) (EC 2.3.1.-), encoded by WP_008202959.1.
- Dodecanoyl-ACP (n-C12:0ACP) + H+ + Malonyl-[acyl-carrier protein] -> 3-Oxotetradecanoyl-[acyl-carrier protein] + Acyl carrier protein + CO2 in the cytosol. 3-oxoacyl-[acyl-carrier-protein] synthase (n-C14:0) (EC 2.3.1.86), encoded by WP_008201276.1 or WP_008201740.1.
- 3-Oxotetradecanoyl-[acyl-carrier protein] + H+ + NADPH <-> (R)-3-Hydroxytetradecanoyl-[acyl-carrier protein] + NADP+ in the cytosol. 3-oxoacyl-[acyl-carrier-protein] reductase (n-C14:0) (EC 2.3.1.86), encoded by WP_008200873.1 or WP_008202304.1 or WP_008202814.1 or WP_008203134.1 or WP_040302849.1.
- (R)-3-Hydroxytetradecanoyl-[acyl-carrier protein] -> H2O + Trans-Tetradec-2-enoyl-[acyl-carrier protein] in the cytosol. 3-hydroxyacyl-[acyl-carrier-protein] dehydratase (n-C14:0) (EC 4.2.1.59), no gene assigned.
- H+ + NADH + Trans-Tetradec-2-enoyl-[acyl-carrier protein] -> Myristoyl-ACP (n-C14:0ACP) + NAD+ in the cytosol. Enoyl-[acyl-carrier-protein] reductase (NADH) (n-C14:0) (EC 2.3.1.-), encoded by WP_008202959.1.
- H+ + Malonyl-[acyl-carrier protein] + Myristoyl-ACP (n-C14:0ACP) -> 3-Oxohexadecanoyl-[acyl-carrier protein] + Acyl carrier protein + CO2 in the cytosol. 3-oxoacyl-[acyl-carrier-protein] synthase (n-C16:0) (EC 2.3.1.86), encoded by WP_008201276.1 or WP_008201740.1.
- 3-Oxohexadecanoyl-[acyl-carrier protein] + H+ + NADPH <-> R-3-hydroxypalmitoyl-[acyl-carrier protein] + NADP+ in the cytosol. 3-oxoacyl-[acyl-carrier-protein] reductase (n-C16:0) (EC 2.3.1.86), encoded by WP_008200873.1 or WP_008202304.1 or WP_008202814.1 or WP_008203134.1 or WP_040302849.1.
- R-3-hydroxypalmitoyl-[acyl-carrier protein] -> H2O + Trans-Hexadec-2-enoyl-[acyl-carrier protein] in the cytosol. 3-hydroxyacyl-[acyl-carrier-protein] dehydratase (n-C16:0) (EC 4.2.1.59), no gene assigned.
- H+ + NADH + Trans-Hexadec-2-enoyl-[acyl-carrier protein] -> NAD+ + Palmitoyl-ACP (n-C16:0ACP) in the cytosol. Enoyl-[acyl-carrier-protein] reductase (NADH) (n-C16:0) (EC 1.3.1.9), encoded by WP_008202959.1.
- H+ + Malonyl-[acyl-carrier protein] + Palmitoyl-ACP (n-C16:0ACP) -> 3-Oxooctadecanoyl-[acyl-carrier protein] + Acyl carrier protein + CO2 in the cytosol. 3-oxoacyl-[acyl-carrier-protein] synthase (n-C18:0) (EC 2.3.1.41), encoded by WP_008201276.1 or WP_008201740.1.
- 3-Oxooctadecanoyl-[acyl-carrier protein] + H+ + NADPH <-> (R)-3-Hydroxyoctadecanoyl-[acyl-carrier protein] + NADP+ in the cytosol. 3-oxoacyl-[acyl-carrier-protein] reductase (n-C18:0) (EC 1.1.1.100), encoded by WP_008200873.1 or WP_008202304.1 or WP_008202814.1 or WP_008203134.1 or WP_040302849.1.
- (R)-3-Hydroxyoctadecanoyl-[acyl-carrier protein] -> H2O + Trans-octadec-2-enoyl-[acyl-carrier protein] in the cytosol. 3-hydroxyacyl-[acyl-carrier-protein] dehydratase (n-C18:0) (EC 4.2.1.61), no gene assigned.
- H+ + NADH + Trans-octadec-2-enoyl-[acyl-carrier protein] -> NAD+ + Octadecanoyl-ACP (n-C18:0ACP) in the cytosol. Enoyl-[acyl-carrier-protein] reductase (NADH) (n-C18:0) (EC 1.3.1.9), encoded by WP_008202959.1.
- H+ + NADPH + Trans-octadec-2-enoyl-[acyl-carrier protein] -> NADP+ + Octadecanoyl-ACP (n-C18:0ACP) in the cytosol. Enoyl-[acyl-carrier-protein] reductase (NADPH) (n-C18:0) (EC 1.3.1.10), encoded by WP_008202959.1.
- Acyl carrier protein + ATP + Dodecanoate (n-C12:0) -> AMP + Dodecanoyl-ACP (n-C12:0ACP) + Diphosphate in the cytosol. Acyl-[acyl-carrier-protein] synthetase  (n-C12:0) (EC 6.2.1.), no gene assigned.
- Dodecanoyl-ACP (n-C12:0ACP) + H2O -> Acyl carrier protein + Dodecanoate (n-C12:0) + H+ in the cytosol. Fatty-acyl-ACP hydrolase (EC 3.1.2.21), encoded by WP_008199544.1.
- Acyl carrier protein + ATP + Octanoate (n-C8:0) -> AMP + Octanoyl-ACP (n-C8:0ACP) + Diphosphate in the cytosol. Acyl-[acyl-carrier-protein] synthetase  (n-C8:0) (EC 6.2.1.), no gene assigned.
- H2O + Octanoyl-ACP (n-C8:0ACP) -> Acyl carrier protein + H+ + Octanoate (n-C8:0) in the cytosol. Fatty-acyl-ACP hydrolase (EC 3.1.2.21), encoded by WP_008199544.1.
- H2O + Palmitoyl-ACP (n-C16:0ACP) -> Acyl carrier protein + H+ + Hexadecanoate (n-C16:0) in the cytosol. Fatty-acyl-ACP hydrolase (EC 3.1.2.14), encoded by WP_008199544.1.
- H+ + NADPH + Trans-Hexadec-2-enoyl-[acyl-carrier protein] -> NADP+ + Palmitoyl-ACP (n-C16:0ACP) in the cytosol. Enoyl-[acyl-carrier-protein] reductase (NADPH) (n-C16:0) (EC 1.3.1.10), encoded by WP_008202959.1.
- H2O + Myristoyl-ACP (n-C14:0ACP) -> Acyl carrier protein + H+ + Tetradecanoate (n-C14:0) in the cytosol. Fatty-acyl-ACP hydrolase (EC 3.1.2.14), encoded by WP_008199544.1.
- H+ + NADPH + Trans-Tetradec-2-enoyl-[acyl-carrier protein] -> Myristoyl-ACP (n-C14:0ACP) + NADP+ in the cytosol. Enoyl-[acyl-carrier-protein] reductase (NADPH) (n-C14:0) (EC 2.3.1.86), encoded by WP_008202959.1.
- H+ + NADPH + Trans-Dodec-2-enoyl-[acyl-carrier protein] -> Dodecanoyl-ACP (n-C12:0ACP) + NADP+ in the cytosol. Enoyl-[acyl-carrier-protein] reductase (NADPH) (n-C12:0) (EC 2.3.1.86), encoded by WP_008202959.1.
- Decanoyl-ACP (n-C10:0ACP) + H2O -> Acyl carrier protein + Decanoate (n-C10:0) + H+ in the cytosol. Fatty-acyl-ACP hydrolase (EC 3.1.2.21), encoded by WP_008199544.1.
- H+ + NADPH + Trans-Dec-2-enoyl-[acyl-carrier protein] -> Decanoyl-ACP (n-C10:0ACP) + NADP+ in the cytosol. Enoyl-[acyl-carrier-protein] reductase (NADPH) (n-C10:0) (EC 2.3.1.86), encoded by WP_008202959.1.
- Trans-Dec-2-enoyl-[acyl-carrier protein] <-> Cis-dec-3-enoyl-[acyl-carrier protein] (n-C10:1) in the cytosol. Trans-2-decenoyl-ACP isomerase, no gene assigned.
- Cis-dec-3-enoyl-[acyl-carrier protein] (n-C10:1) + H+ + Malonyl-[acyl-carrier protein] -> 3-oxo-cis-dodec-5-enoyl-[acyl-carrier protein] + Acyl carrier protein + CO2 in the cytosol. 3-oxoacyl-[acyl-carrier-protein] synthase (n-C12:1) (EC 2.3.1.41), encoded by WP_008201276.1 or WP_008201740.1.
- 3-oxo-cis-dodec-5-enoyl-[acyl-carrier protein] + H+ + NADPH -> (R)-3-hydroxy-cis-dodec-5-enoyl-[acyl-carrier protein] + NADP+ in the cytosol. 3-oxoacyl-[acyl-carrier-protein] reductase (n-C12:1) (EC 1.1.1.100), encoded by WP_008200873.1 or WP_008202304.1 or WP_008202814.1 or WP_008203134.1 or WP_040302849.1.
- (R)-3-hydroxy-cis-dodec-5-enoyl-[acyl-carrier protein] -> H2O + Trans-3-cis-5-dodecenoyl-[acyl-carrier protein] in the cytosol. 3-hydroxyacyl-[acyl-carrier-protein] dehydratase (n-C12:1) (EC 4.2.1.61), no gene assigned.
- H+ + NADH + Trans-3-cis-5-dodecenoyl-[acyl-carrier protein] -> Cis-dodec-5-enoyl-[acyl-carrier protein] (n-C12:1) + NAD+ in the cytosol. Enoyl-[acyl-carrier-protein] reductase (NADH) (n-C12:1) (EC 1.3.1.9), encoded by WP_008202959.1.
- Cis-dodec-5-enoyl-[acyl-carrier protein] (n-C12:1) + H+ + Malonyl-[acyl-carrier protein] -> 3-oxo-cis-myristol-7-eoyl-[acyl-carrier protein] + Acyl carrier protein + CO2 in the cytosol. 3-oxoacyl-[acyl-carrier-protein] synthase (n-C14:1) (EC 2.3.1.41), encoded by WP_008201276.1 or WP_008201740.1.
- 3-oxo-cis-myristol-7-eoyl-[acyl-carrier protein] + H+ + NADPH -> (R)-3-hydroxy-cis-myristol-7-eoyl-[acyl-carrier protein] + NADP+ in the cytosol. 3-oxoacyl-[acyl-carrier-protein] reductase (n-C14:1) (EC 1.1.1.100), encoded by WP_008200873.1 or WP_008202304.1 or WP_008202814.1 or WP_008203134.1 or WP_040302849.1.
- (R)-3-hydroxy-cis-myristol-7-eoyl-[acyl-carrier protein] -> H2O + Trans-3-cis-7-myristoleoyl-[acyl-carrier protein] in the cytosol. 3-hydroxyacyl-[acyl-carrier-protein] dehydratase (n-C14:1) (EC 4.2.1.61), no gene assigned.
- H+ + NADH + Trans-3-cis-7-myristoleoyl-[acyl-carrier protein] -> NAD+ + Cis-tetradec-7-enoyl-[acyl-carrier protein] (n-C14:1) in the cytosol. Enoyl-[acyl-carrier-protein] reductase (NADH) (n-C14:1) (EC 1.3.1.9), encoded by WP_008202959.1.
- H+ + Malonyl-[acyl-carrier protein] + Cis-tetradec-7-enoyl-[acyl-carrier protein] (n-C14:1) -> 3-oxo-cis-palm-9-eoyl-[acyl-carrier protein] + Acyl carrier protein + CO2 in the cytosol. 3-oxoacyl-[acyl-carrier-protein] synthase (n-C16:1) (EC 2.3.1.41), encoded by WP_008201276.1 or WP_008201740.1.
- 3-oxo-cis-palm-9-eoyl-[acyl-carrier protein] + H+ + NADPH -> (R)-3-hydroxy-cis-palm-9-eoyl-[acyl-carrier protein] + NADP+ in the cytosol. 3-oxoacyl-[acyl-carrier-protein] reductase (n-C16:1) (EC 1.1.1.100), encoded by WP_008200873.1 or WP_008202304.1 or WP_008202814.1 or WP_008203134.1 or WP_040302849.1.
- (R)-3-hydroxy-cis-palm-9-eoyl-[acyl-carrier protein] -> H2O + Trans-3-cis-9-palmitoleoyl-[acyl-carrier protein] in the cytosol. 3-hydroxyacyl-[acyl-carrier-protein] dehydratase (n-C16:1) (EC 4.2.1.61), no gene assigned.
- H+ + NADH + Trans-3-cis-9-palmitoleoyl-[acyl-carrier protein] -> Cis-hexadec-9-enoyl-[acyl-carrier protein] (n-C16:1) + NAD+ in the cytosol. Enoyl-[acyl-carrier-protein] reductase (NADH) (n-C16:1) (EC 1.3.1.9), encoded by WP_008202959.1.
- H+ + Cis-hexadec-9-enoyl-[acyl-carrier protein] (n-C16:1) + Malonyl-[acyl-carrier protein] -> 3-oxo-cis-vacc-11-enoyl-[acyl-carrier protein] + Acyl carrier protein + CO2 in the cytosol. 3-oxoacyl-[acyl-carrier-protein] synthase (n-C18:1) (EC 2.3.1.179), encoded by WP_008201276.1 or WP_008201740.1.
- 3-oxo-cis-vacc-11-enoyl-[acyl-carrier protein] + H+ + NADPH -> (R)-3-hydroxy-cis-vacc-11-enoyl-[acyl-carrier protein] + NADP+ in the cytosol. 3-oxoacyl-[acyl-carrier-protein] reductase (n-C18:1) (EC 1.1.1.100), encoded by WP_008200873.1 or WP_008202304.1 or WP_008202814.1 or WP_008203134.1 or WP_040302849.1.
- (R)-3-hydroxy-cis-vacc-11-enoyl-[acyl-carrier protein] -> H2O + Trans-3-cis-11-vacceoyl-[acyl-carrier protein] in the cytosol. 3-hydroxyacyl-[acyl-carrier-protein] dehydratase (n-C18:1) (EC 4.2.1.61), no gene assigned.
- H+ + NADH + Trans-3-cis-11-vacceoyl-[acyl-carrier protein] -> NAD+ + Cis-octadec-11-enoyl-[acyl-carrier protein] (n-C18:1) in the cytosol. Enoyl-[acyl-carrier-protein] reductase (NADH) (n-C18:1) (EC 1.3.1.9), encoded by WP_008202959.1.
- H+ + NADPH + Trans-3-cis-11-vacceoyl-[acyl-carrier protein] -> NADP+ + Cis-octadec-11-enoyl-[acyl-carrier protein] (n-C18:1) in the cytosol. Enoyl-[acyl-carrier-protein] reductase (NADPH) (n-C18:1) (EC 1.3.1.10), encoded by WP_008202959.1.
- H2O + Cis-hexadec-9-enoyl-[acyl-carrier protein] (n-C16:1) -> Acyl carrier protein + H+ + Hexadecenoate (n-C16:1) in the cytosol. Fatty-acyl-ACP hydrolase (EC 3.1.2.14), encoded by WP_008199544.1.
- H+ + NADPH + Trans-3-cis-9-palmitoleoyl-[acyl-carrier protein] -> Cis-hexadec-9-enoyl-[acyl-carrier protein] (n-C16:1) + NADP+ in the cytosol. Enoyl-[acyl-carrier-protein] reductase (NADPH) (n-C16:1) (EC 1.3.1.10), encoded by WP_008202959.1.
- H2O + Cis-tetradec-7-enoyl-[acyl-carrier protein] (n-C14:1) -> Acyl carrier protein + H+ + Tetradecenoate (n-C14:1) in the cytosol. Fatty-acyl-ACP hydrolase (EC 3.1.2.14), encoded by WP_008199544.1.
- H+ + NADPH + Trans-3-cis-7-myristoleoyl-[acyl-carrier protein] -> NADP+ + Cis-tetradec-7-enoyl-[acyl-carrier protein] (n-C14:1) in the cytosol. Enoyl-[acyl-carrier-protein] reductase (NADPH) (n-C14:1) (EC 1.3.1.10), encoded by WP_008202959.1.
- H+ + NADPH + Trans-3-cis-5-dodecenoyl-[acyl-carrier protein] -> Cis-dodec-5-enoyl-[acyl-carrier protein] (n-C12:1) + NADP+ in the cytosol. Enoyl-[acyl-carrier-protein] reductase (NADPH) (n-C12:1) (EC 1.3.1.10), encoded by WP_008202959.1.
- H+ + NADPH + Trans-Oct-2-enoyl-[acyl-carrier protein] -> NADP+ + Octanoyl-ACP (n-C8:0ACP) in the cytosol. Enoyl-[acyl-carrier-protein] reductase (NADPH) (n-C8:0) (EC 2.3.1.86), encoded by WP_008202959.1.
- H+ + NADPH + Trans-Hex-2-enoyl-[acyl-carrier protein] -> Hexanoyl-ACP (n-C6:0ACP) + NADP+ in the cytosol. Enoyl-[acyl-carrier-protein] reductase (NADPH) (n-C6:0) (EC 2.3.1.86), encoded by WP_008202959.1.
- But-2-enoyl-[acyl-carrier protein] + H+ + NADPH -> Butyryl-ACP (n-C4:0ACP) + NADP+ in the cytosol. Enoyl-[acyl-carrier-protein] reductase (NADPH) (n-C4:0) (EC 2.3.1.86), encoded by WP_008202959.1.
- 2 D-Alanine + ATP <-> ADP + D-Alanyl-D-alanine + H+ + Phosphate in the cytosol. D-alanine-D-alanine ligase (reversible) (EC 6.3.2.4), encoded by WP_008198366.1.
- D-Alanyl-D-alanine + ATP + UDP-N-acetylmuramoyl-L-alanyl-D-gamma-glutamyl-meso-2,6-diaminopimelate -> ADP + H+ + Phosphate + UDP-N-acetylmuramoyl-L-alanyl-D-glutamyl-meso-2,6-diaminopimeloyl-D-alanyl-D-alanine in the cytosol. UDP-N-acetylmuramoyl-L-alanyl-D-glutamyl-meso-2,6-diaminopimeloyl-D-alanyl-D-alanine synthetase (EC 6.3.2.10), encoded by WP_008198623.1.
- Undecaprenyl phosphate + UDP-N-acetylmuramoyl-L-alanyl-D-glutamyl-meso-2,6-diaminopimeloyl-D-alanyl-D-alanine -> Undecaprenyl-diphospho-N-acetylmuramoyl-L-alanyl-D-glutamyl-meso-2,6-diaminopimeloyl-D-alanyl-D-alanine + UMP in the cytosol. Phospho-N-acetylmuramoyl-pentapeptide-transferase (meso-2,6-diaminopimelate) (EC 2.7.8.13), encoded by WP_040303030.1.
- UDP-N-acetyl-D-glucosamine + Undecaprenyl-diphospho-N-acetylmuramoyl-L-alanyl-D-glutamyl-meso-2,6-diaminopimeloyl-D-alanyl-D-alanine -> H+ + Undecaprenyl-diphospho-N-acetylmuramoyl-(N-acetylglucosamine)-L-ala-D-glu-meso-2,6-diaminopimeloyl-D-ala-D-ala + UDP in the cytosol. UDP-N-acetylglucosamine-N-acetylmuramyl-(pentapeptide)pyrophosphoryl-undecaprenol N-acetylglucosamine transferase (EC 2.4.1.227), encoded by WP_008203144.1.
- Ethanolamine -> Acetaldehyde + Ammonium in the cytosol. Ethanolamine ammonia-lyase (EC 4.3.1.7), encoded by WP_008197596.1 and WP_008197597.1.
- ATP [cytosol] + CoA [cytosol] + Decanoate (n-C10:0) [periplasm] + H+ [periplasm] -> AMP [cytosol] + Decanoyl-CoA (n-C10:0CoA) [cytosol] + H+ [cytosol] + Diphosphate [cytosol]. Fatty-acid-CoA ligase (decanoate transport via vectoral Co-A coupling), encoded by WP_008200336.1.
- ATP [cytosol] + CoA [cytosol] + Dodecanoate (n-C12:0) [periplasm] + H+ [periplasm] -> AMP [cytosol] + Dodecanoyl-CoA (n-C12:0CoA) [cytosol] + H+ [cytosol] + Diphosphate [cytosol]. Fatty-acid-CoA ligase (dodecanoate transport via vectoral Co-A coupling), encoded by WP_008200336.1.
- ATP [cytosol] + CoA [cytosol] + H+ [periplasm] + Tetradecanoate (n-C14:0) [periplasm] -> AMP [cytosol] + H+ [cytosol] + Diphosphate [cytosol] + Tetradecanoyl-CoA (n-C14:0CoA) [cytosol]. Fatty-acid-CoA ligase (tetradecanoate transport via vectoral Co-A coupling), encoded by WP_008200336.1.
- H2O + Tetradecanoyl-CoA (n-C14:0CoA) -> CoA + H+ + Tetradecanoate (n-C14:0) in the cytosol. Fatty-acid-CoA thioesterase (tetradecanoate) (EC 3.1.2.2), encoded by WP_008200467.1.
- ATP [cytosol] + CoA [cytosol] + H+ [periplasm] + Tetradecenoate (n-C14:1) [periplasm] -> AMP [cytosol] + H+ [cytosol] + Diphosphate [cytosol] + Tetradecenoyl-CoA (n-C14:1CoA) [cytosol]. Fatty-acid-CoA ligase (tetradecenoate transport via vectoral Co-A coupling), encoded by WP_008200336.1.
- ATP [cytosol] + CoA [cytosol] + H+ [periplasm] + Hexadecanoate (n-C16:0) [periplasm] -> AMP [cytosol] + H+ [cytosol] + Palmitoyl-CoA (n-C16:0CoA) [cytosol] + Diphosphate [cytosol]. Fatty-acid-CoA ligase (hexadecanoate transport via vectoral Co-A coupling), encoded by WP_008200336.1.
- H2O + Palmitoyl-CoA (n-C16:0CoA) -> CoA + H+ + Hexadecanoate (n-C16:0) in the cytosol. Fatty-acid-CoA thioesterase (hexadecanoate) (EC 3.1.2.22), encoded by WP_008200467.1.
- ATP [cytosol] + CoA [cytosol] + H+ [periplasm] + Hexadecenoate (n-C16:1) [periplasm] -> AMP [cytosol] + H+ [cytosol] + Hexadecenoyl-CoA (n-C16:1CoA) [cytosol] + Diphosphate [cytosol]. Fatty-acid-CoA ligase (hexadecenoate transport via vectoral Co-A coupling), encoded by WP_008200336.1.
- H2O + Hexadecenoyl-CoA (n-C16:1CoA) -> CoA + H+ + Hexadecenoate (n-C16:1) in the cytosol. Fatty-acid-CoA thioesterase (hexadecenoate), encoded by WP_008200467.1.
- ATP [cytosol] + CoA [cytosol] + H+ [periplasm] + Octadecanoate (n-C18:0) [periplasm] -> AMP [cytosol] + H+ [cytosol] + Diphosphate [cytosol] + Stearoyl-CoA (n-C18:0CoA) [cytosol]. Fatty-acid-CoA ligase (octadecanoate transport via vectoral Co-A coupling), encoded by WP_008200336.1.
- ATP [cytosol] + CoA [cytosol] + H+ [periplasm] + Octadecenoate (n-C18:1) [periplasm] -> AMP [cytosol] + H+ [cytosol] + Octadecenoyl-CoA (n-C18:1CoA) [cytosol] + Diphosphate [cytosol]. Fatty-acid-CoA ligase (octadecenoate transport via vectoral Co-A coupling), encoded by WP_008200336.1.
- ATP [cytosol] + CoA [cytosol] + H+ [periplasm] + Hexanoate (n-C6:0) [periplasm] -> AMP [cytosol] + H+ [cytosol] + Hexanoyl-CoA (n-C6:0CoA) [cytosol] + Diphosphate [cytosol]. Fatty-acid-CoA ligase (hexanoate transport via vectoral Co-A coupling), encoded by WP_008200336.1.
- ATP [cytosol] + CoA [cytosol] + H+ [periplasm] + Octanoate (n-C8:0) [periplasm] -> AMP [cytosol] + H+ [cytosol] + Octanoyl-CoA (n-C8:0CoA) [cytosol] + Diphosphate [cytosol]. Fatty-acid-CoA ligase (octanoate transport via vectoral Co-A coupling), encoded by WP_008200336.1.
- Acetyl-CoA + D-Glucosamine 1-phosphate -> N-Acetyl-D-glucosamine 1-phosphate + CoA + H+ in the cytosol. Glucosamine-1-phosphate N-acetyltransferase (EC 2.3.1.157), encoded by WP_008198864.1.
- N-Acetyl-D-glucosamine 1-phosphate + H+ + UTP -> Diphosphate + UDP-N-acetyl-D-glucosamine in the cytosol. UDP-N-acetylglucosamine diphosphorylase (EC 2.7.7.23), encoded by WP_008198864.1.
- Phosphoenolpyruvate + UDP-N-acetyl-D-glucosamine -> Phosphate + UDP-N-acetyl-3-O-(1-carboxyvinyl)-D-glucosamine in the cytosol. UDP-N-acetylglucosamine 1-carboxyvinyltransferase (EC 2.5.1.7), encoded by WP_008203092.1.
- H+ + NADPH + UDP-N-acetyl-3-O-(1-carboxyvinyl)-D-glucosamine -> NADP+ + UDP-N-acetylmuramate in the cytosol. UDP-N-acetylenolpyruvoylglucosamine reductase (EC 1.3.1.98), encoded by WP_008200601.1.
- L-Alanine + ATP + UDP-N-acetylmuramate -> ADP + H+ + Phosphate + UDP-N-acetylmuramoyl-L-alanine in the cytosol. UDP-N-acetylmuramoyl-L-alanine synthetase (EC 6.3.2.8), encoded by WP_008200495.1 or WP_008203142.1.
- ATP + D-Glutamate + UDP-N-acetylmuramoyl-L-alanine -> ADP + H+ + Phosphate + UDP-N-acetylmuramoyl-L-alanyl-D-glutamate in the cytosol. UDP-N-acetylmuramoyl-L-alanyl-D-glutamate synthetase (EC 6.3.2.9), encoded by WP_008203147.1.
- Meso-2,6-Diaminoheptanedioate + ATP + UDP-N-acetylmuramoyl-L-alanyl-D-glutamate -> ADP + H+ + Phosphate + UDP-N-acetylmuramoyl-L-alanyl-D-gamma-glutamyl-meso-2,6-diaminopimelate in the cytosol. UDP-N-acetylmuramoyl-L-alanyl-D-glutamyl-meso-2,6-diaminopimelate synthetase (EC 6.3.2.13), encoded by WP_008203151.1.
- CTP + D-Glucose 1-phosphate + H+ <-> Diphosphate + CDP-glucose in the cytosol. Alpha-D-glucose cytidylyltransferase (EC 2.7.7.33), no gene assigned.
- CDP-glucose -> H2O + CDP-4-dehydro-6-deoxy-D-glucose in the cytosol. CDP glucose 4 6 dehydratase (EC 4.2.1.45), no gene assigned.
- H+ + NADH + CDP-4-dehydro-6-deoxy-D-glucose -> H2O + NAD+ + CDP-4-dehydro-3-6-dideoxy-D-glucose in the cytosol. CDP 4 dehydro 6 deoxyglucose reductase, no gene assigned.
- H+ + NADH + CDP-4-dehydro-3-6-dideoxy-D-glucose -> NAD+ + CDP-abequose in the cytosol. CDP abequose synthase, no gene assigned.
- CDP-abequose + Undecaprenyl diphosphate galactose-rhamnose-mannose -> CDP + H+ + Undecaprenyl diphosphate galactose-rhamnose-mannose-abequose in the cytosol. Abequosyl transferase, no gene assigned.
- Acetyl-CoA + Undecaprenyl diphosphate galactose-rhamnose-mannose-abequose -> CoA + Undecaprenyl diphosphate galactose-rhamnose-mannose-abequose-acetyl in the cytosol. O-antigen Acetyl-Transferase, no gene assigned.
- DTTP + D-Glucose 1-phosphate + H+ -> DTDPglucose + Diphosphate in the cytosol. Glucose-1-phosphate thymidylyltransferase (EC 2.7.7.24), encoded by WP_008200094.1 or WP_008200456.1.
- DTDPglucose -> DTDP-4-dehydro-6-deoxy-D-glucose + H2O in the cytosol. DTDPglucose 4,6-dehydratase (EC 4.2.1.46), encoded by WP_008200061.1 or WP_008200230.1 or WP_008201172.1.
- DTDP-4-dehydro-6-deoxy-D-glucose -> DTDP-4-dehydro-6-deoxy-L-mannose in the cytosol. DTDP-4-dehydrorhamnose 3,5-epimerase (EC 5.1.3.13), encoded by WP_008197660.1.
- DTDP-4-dehydro-6-deoxy-L-mannose + H+ + NADPH -> DTDP-L-rhamnose + NADP+ in the cytosol. DTDP-4-dehydrorhamnose reductase (EC 1.1.1.133), encoded by WP_008198874.1.
- DTDP-L-rhamnose + Undecaprenyl diphosphate galactose -> DTDP + H+ + Undecaprenyl diphosphate galactose-rhamnose in the cytosol. Rhamnosyl transferase, no gene assigned.
- GDP-D-mannose + Undecaprenyl diphosphate galactose-rhamnose -> GDP + H+ + Undecaprenyl diphosphate galactose-rhamnose-mannose in the cytosol. Mannosyl transferase, no gene assigned.
- D-Fructose 6-phosphate + L-Glutamine -> D-Glucosamine 6-phosphate + L-Glutamate in the cytosol. Glutamine-fructose-6-phosphate transaminase (EC 2.6.1.16), encoded by WP_008198197.1.
- D-Glucosamine 1-phosphate <-> D-Glucosamine 6-phosphate in the cytosol. Phosphoglucosamine mutase (EC 5.4.2.10), no gene assigned.
- GDP + H+ + D-Mannose 1-phosphate -> GDP-D-mannose + Phosphate in the cytosol. Mannose-1-phosphate guanylyltransferase (GDP) (EC 2.7.7.22), encoded by WP_008199768.1 or WP_008200193.1 or WP_008201798.1 or WP_008202516.1.
- H2O + 1D-myo-Inositol 1-phosphate -> Myo-Inositol + Phosphate in the cytosol. Myo-inositol 1-phosphatase (EC 3.1.3.25), encoded by WP_008197626.1.
- H2O + Undecaprenyl diphosphate -> H+ + Phosphate + Undecaprenyl phosphate in the cytosol. Undecaprenyl-diphosphatase, encoded by WP_008200759.1.
- 2 H+ + Undecaprenyl phosphate + UDPgalactose -> UMP + Undecaprenyl diphosphate galactose in the cytosol. Undecaprenol-phosphate galactosephosphotransferase, no gene assigned.
- H2O + Undecaprenyl diphosphate -> H+ + Phosphate + Undecaprenyl phosphate in the extracellular space. Undecaprenyl-diphosphatase (periplasm), encoded by WP_008200759.1.
- H2O + 2 NAD+ + UDPglucose -> 3 H+ + 2 NADH + UDP-D-glucuronate in the cytosol. UDPglucose 6-dehydrogenase (EC 1.1.1.22), encoded by WP_008200016.1 or WP_008200221.1 or WP_008200222.1.

Genes: WP_008200873.1, WP_008202304.1, WP_008202814.1, WP_008203134.1, WP_040302849.1, WP_008201276.1, WP_008201740.1, WP_008198366.1, WP_008202959.1, WP_008197596.1, WP_008197597.1, WP_008199544.1, WP_008200467.1, WP_008200336.1, WP_008198864.1, WP_008200094.1, WP_008200456.1, WP_008198197.1, WP_008199768.1, WP_008200193.1, WP_008201798.1, WP_008202516.1, WP_008197626.1, WP_040303030.1, WP_008197660.1, WP_008198874.1, WP_008200061.1, WP_008200230.1, WP_008201172.1, WP_008203151.1, WP_008203092.1, WP_008203144.1, WP_008203147.1, WP_008200495.1, WP_008203142.1, WP_008200601.1, WP_008200759.1, WP_008200016.1, WP_008200221.1, WP_008200222.1, WP_008198623.1